S-adenosyl-L-methionine biosynthesis in Muntiacus muntjak

Class: Amino-acid biosynthesis. Proteins placed by automatic annotation (unreviewed entries).

Sub-pathway: S-adenosyl-L-methionine from L-methionine
Step 1 of 1: methionine adenosyltransferase (EC 2.5.1.6). Genes: FD754_016125 (A0A5N3VQH5), FD754_007775 (A0A5N3WP36)
  L-methionine + ATP + H2O = S-adenosyl-L-methionine + phosphate + diphosphate [RHEA:21080]

Not placed at a step:
Other members. Genes: FD754_003171 (A0A5N3WEA2)
